Pathway: Limonene and pinene degradation - Ralstonia solanacearum PSI07
KEGG pathway rsl00903
Organism: Ralstonia solanacearum PSI07 (Prokaryotes > Bacteria > Betaproteobacteria > Ralstonia)
Genes are placed on KEGG's reference pathway by orthology. The organism may not use every step.
Class: Metabolism > Metabolism of terpenoids and polyketides

## Reactions
(3S,6R)-6-Isopropenyl-3-methyl-2-oxo-oxepanone => (5R)-6-Hydroxy-5-isopropenyl-2-methylhexanoate. (3S,6R)-6-Isopropenyl-3-methyl-2-oxo-oxepanone + H2O <=> (5R)-6-Hydroxy-5-isopropenyl-2-methylhexanoate (R06391, EC 3.1.1.83). Catalysed by epsilon-lactone hydrolase: RPSI07_2931.
(4R,7R)-4-Isopropenyl-7-methyl-2-oxo-oxepanone => (3R)-6-Hydroxy-3-isopropenyl-heptanoate. (4R,7R)-4-Isopropenyl-7-methyl-2-oxo-oxepanone + H2O <=> (3R)-6-Hydroxy-3-isopropenyl-heptanoate (R06390, EC 3.1.1.83). Catalysed by epsilon-lactone hydrolase: RPSI07_2931.
Perillyl aldehyde => Perillic acid. Perillyl aldehyde + H2O + NAD+ <=> Perillic acid + NADH + H+ (R06366, EC 1.2.1.3). Catalysed by aldehyde dehydrogenase (NAD+): RPSI07_1122, betB (RPSI07_mp1039), RPSI07_1913.
(3S,6S)-6-Isopropenyl-3-methyl-2-oxo-oxepanone => (5S)-6-Hydroxy-5-isopropenyl-2-methylhexanoate. (3S,6S)-6-Isopropenyl-3-methyl-2-oxo-oxepanone + H2O <=> (5S)-6-Hydroxy-5-isopropenyl-2-methylhexanoate (R06393, EC 3.1.1.83). Catalysed by epsilon-lactone hydrolase: RPSI07_2931.
(4S,7R)-4-Isopropenyl-7-methyl-2-oxo-oxepanone => (3S)-6-Hydroxy-3-isopropenyl-heptanoate. (4S,7R)-4-Isopropenyl-7-methyl-2-oxo-oxepanone + H2O <=> (3S)-6-Hydroxy-3-isopropenyl-heptanoate (R06392, EC 3.1.1.83). Catalysed by epsilon-lactone hydrolase: RPSI07_2931.
